MapMan bin: RNA biosynthesis > DNA-dependent RNA polymerase (Pol) complexes > Pol III catalytic components > subunit 1
Species: Brassica oleracea
Database: MapMan bin assignment (PLAZA 5.0)
Identifier: 15.1.3.1
Parent bin: RNA biosynthesis > DNA-dependent RNA polymerase (Pol) complexes > Pol III catalytic components

Genes assigned to this bin (1):
- BolC2t07289H
